Organism: Seonamhaeicola marinus. Proteins placed by automatic annotation (unreviewed entries).

Sub-pathway: 2-hydroxy-3-oxobutyl phosphate from D-ribulose 5-phosphate
Step 1 of 1: 3,4-dihydroxy-2-butanone-4-phosphate synthase (EC 4.1.99.12). Genes: ribB (FUA24_19620, A0A5D0HK47)
  D-ribulose 5-phosphate = (2S)-2-hydroxy-3-oxobutyl phosphate + formate + H(+) [RHEA:18457]

Sub-pathway: 5-amino-6-(D-ribitylamino)uracil from GTP
Step 2 of 4: diaminohydroxyphosphoribosylaminopyrimidine deaminase (EC 3.5.4.26); 5-amino-6-(5-phosphoribosylamino)uracil reductase (EC 1.1.1.193). Genes: ribD (FUA24_18050, A0A5D0HJC1)
  2,5-diamino-6-hydroxy-4-(5-phosphoribosylamino)-pyrimidine + H2O + H(+) = 5-amino-6-(5-phospho-D-ribosylamino)uracil + NH4(+) [RHEA:21868]
  5-amino-6-(5-phospho-D-ribitylamino)uracil + NADP(+) = 5-amino-6-(5-phospho-D-ribosylamino)uracil + NADPH + H(+) [RHEA:17845]

Sub-pathway: riboflavin from 2-hydroxy-3-oxobutyl phosphate and 5-amino-6-(D-ribitylamino)uracil
Step 1 of 2: 6,7-dimethyl-8-ribityllumazine synthase (EC 2.5.1.78). Genes: ribH (FUA24_06940, A0A5D0ILI3)
  (2S)-2-hydroxy-3-oxobutyl phosphate + 5-amino-6-(D-ribitylamino)uracil = 6,7-dimethyl-8-(1-D-ribityl)lumazine + phosphate + 2 H2O + H(+) [RHEA:26152]

Not placed at a step:
Other members. Genes: FUA24_10715 (A0A5D0I3Y6)

Pathway: riboflavin biosynthesis (cofactor biosynthesis) in Seonamhaeicola marinus.
